Aminoacyl-tRNA biosynthesis - Anaerotignum sp. MB30-C6
KEGG pathway anv00970
Organism: Anaerotignum sp. MB30-C6 (Prokaryotes > Bacteria > Clostridia > Anaerotignum)
The steps and any description are KEGG's general ones. This genome's genes are matched to them by orthology.
Class: Genetic Information Processing > Translation

Reactions:
L-Tyrosine => L-Tyrosyl-tRNA(Tyr). ATP + L-Tyrosine + tRNA(Tyr) <=> AMP + Diphosphate + L-Tyrosyl-tRNA(Tyr) (R02918, EC 6.1.1.1). Catalysed by tyrosyl-tRNA synthetase: tyrS (RBQ60_03005).
L-Alanine => L-Alanyl-tRNA. ATP + L-Alanine + tRNA(Ala) <=> AMP + Diphosphate + L-Alanyl-tRNA (R03038, EC 6.1.1.7). Catalysed by alanyl-tRNA synthetase: alaS (RBQ60_00640), RBQ60_02510.
L-Arginine => L-Arginyl-tRNA(Arg). ATP + L-Arginine + tRNA(Arg) <=> AMP + Diphosphate + L-Arginyl-tRNA(Arg) (R03646, EC 6.1.1.19). Catalysed by arginyl-tRNA synthetase: argS (RBQ60_00055).
L-Asparagine => L-Asparaginyl-tRNA(Asn). ATP + L-Asparagine + tRNA(Asn) <=> AMP + Diphosphate + L-Asparaginyl-tRNA(Asn) (R03648, EC 6.1.1.22). Catalysed by asparaginyl-tRNA synthetase: asnS (RBQ60_00230).
L-Cysteine => L-Cysteinyl-tRNA(Cys). ATP + L-Cysteine + tRNA(Cys) <=> AMP + Diphosphate + L-Cysteinyl-tRNA(Cys) (R03650, EC 6.1.1.16). Catalysed by cysteinyl-tRNA synthetase: cysS (RBQ60_11175).
L-Glutamine => Glutaminyl-tRNA. ATP + L-Glutamine + tRNA(Gln) <=> AMP + Diphosphate + Glutaminyl-tRNA (R03652, EC 6.1.1.18). Catalysed by glutaminyl-tRNA synthetase: RBQ60_02650.
Glycine => Glycyl-tRNA(Gly). ATP + Glycine + tRNA(Gly) <=> AMP + Diphosphate + Glycyl-tRNA(Gly) (R03654, EC 6.1.1.14). Catalysed by glycyl-tRNA synthetase: RBQ60_01450.
L-Histidine => L-Histidyl-tRNA(His). ATP + L-Histidine + tRNA(His) <=> AMP + Diphosphate + L-Histidyl-tRNA(His) (R03655, EC 6.1.1.21). Catalysed by histidyl-tRNA synthetase: hisS (RBQ60_12840).
L-Isoleucine => L-Isoleucyl-tRNA(Ile). ATP + L-Isoleucine + tRNA(Ile) <=> AMP + Diphosphate + L-Isoleucyl-tRNA(Ile) (R03656, EC 6.1.1.5). Catalysed by isoleucyl-tRNA synthetase: ileS (RBQ60_11615).
L-Leucine => L-Leucyl-tRNA. ATP + L-Leucine + tRNA(Leu) <=> AMP + Diphosphate + L-Leucyl-tRNA (R03657, EC 6.1.1.4). Catalysed by leucyl-tRNA synthetase: leuS (RBQ60_08335).
L-Lysine => L-Lysyl-tRNA. ATP + L-Lysine + tRNA(Lys) <=> AMP + Diphosphate + L-Lysyl-tRNA (R03658, EC 6.1.1.6). Catalysed by lysyl-tRNA synthetase, class II: lysS (RBQ60_15055).
L-Methionine => L-Methionyl-tRNA. ATP + L-Methionine + tRNA(Met) <=> AMP + Diphosphate + L-Methionyl-tRNA (R03659, EC 6.1.1.10). Catalysed by methionyl-tRNA synthetase: metG (RBQ60_01230).
L-Methionyl-tRNA + 10-Formyltetrahydrofolate <=> Tetrahydrofolate + N-Formylmethionyl-tRNA (R03940, EC 2.1.2.9). Catalysed by methionyl-tRNA formyltransferase: fmt (RBQ60_11395).
L-Phenylalanine => L-Phenylalanyl-tRNA(Phe). ATP + L-Phenylalanine + tRNA(Phe) <=> AMP + Diphosphate + L-Phenylalanyl-tRNA(Phe) (R03660, EC 6.1.1.20). Catalysed by phenylalanyl-tRNA synthetase alpha chain: pheS (RBQ60_08455); phenylalanyl-tRNA synthetase beta chain: pheT (RBQ60_08450).
L-Proline => L-Prolyl-tRNA(Pro). ATP + L-Proline + tRNA(Pro) <=> AMP + Diphosphate + L-Prolyl-tRNA(Pro) (R03661, EC 6.1.1.15). Catalysed by prolyl-tRNA synthetase: proS (RBQ60_10110).
L-Serine => L-Seryl-tRNA(Ser). ATP + L-Serine + tRNA(Ser) <=> AMP + Diphosphate + L-Seryl-tRNA(Ser) (R03662, EC 6.1.1.11). Catalysed by seryl-tRNA synthetase: serS (RBQ60_00085).
L-Threonine => L-Threonyl-tRNA(Thr). ATP + L-Threonine + tRNA(Thr) <=> AMP + Diphosphate + L-Threonyl-tRNA(Thr) (R03663, EC 6.1.1.3). Catalysed by threonyl-tRNA synthetase: thrS (RBQ60_09730).
L-Tryptophan => L-Tryptophanyl-tRNA(Trp). ATP + L-Tryptophan + tRNA(Trp) <=> AMP + Diphosphate + L-Tryptophanyl-tRNA(Trp) (R03664, EC 6.1.1.2). Catalysed by tryptophanyl-tRNA synthetase: trpS (RBQ60_05415).
L-Valine => L-Valyl-tRNA(Val). ATP + L-Valine + tRNA(Val) <=> AMP + Diphosphate + L-Valyl-tRNA(Val) (R03665, EC 6.1.1.9). Catalysed by valyl-tRNA synthetase: RBQ60_11000.
L-Aspartate => L-Aspartyl-tRNA(Asp). tRNA(Asp) + L-Aspartate + ATP <=> L-Aspartyl-tRNA(Asp) + Diphosphate + AMP (R05577, EC 6.1.1.12). Catalysed by aspartyl-tRNA synthetase: aspS (RBQ60_11790).
L-Glutamate => L-Glutamyl-tRNA(Glu). tRNA(Glu) + L-Glutamate + ATP <=> L-Glutamyl-tRNA(Glu) + Diphosphate + AMP (R05578, EC 6.1.1.17). Catalysed by glutamyl-tRNA synthetase: gltX (RBQ60_00840).
L-Serine => L-Seryl-tRNA(Sec). ATP + L-Serine + tRNA(Sec) <=> AMP + Diphosphate + L-Seryl-tRNA(Sec) (R08218, EC 6.1.1.11). Catalysed by seryl-tRNA synthetase: serS.

Other genes on the map:
RBQ60_00090: tRNA-Ser [K14233]
